# RNA polymerase - Ruditapes philippinarum (Manila clam)
KEGG pathway rphi03020
Organism: Ruditapes philippinarum (Manila clam) (Eukaryotes > Animals > other Protostomes > Mollusks)
Genes are placed on KEGG's reference pathway by orthology. The organism may not use every step.
Class: Genetic Information Processing > Transcription

[Genes]
132726095: DNA-directed RNA polymerase II subunit RPB2 isoform X1 [K03010; EC 2.7.7.6]
132731782: DNA-directed RNA polymerase II subunit RPB1-like [K03006; EC 2.7.7.6]
132741888: DNA-directed RNA polymerase II subunit RPB3-like [K03011]
132738280: DNA-directed RNA polymerase II subunit RPB11-a-like [K03008]
132723122: DNA-directed RNA polymerase II subunit RPB4-like [K03012]
132734704: DNA-directed RNA polymerase II subunit RPB7 [K03015]
132714243: DNA-directed RNA polymerase II subunit RPB9-like [K03017]
132760498: DNA-directed RNA polymerase III subunit RPC2-like [K03021; EC 2.7.7.6]
132751566: LOW QUALITY PROTEIN: DNA-directed RNA polymerase III subunit RPC1-like [K03018; EC 2.7.7.6]
132739613: DNA-directed RNA polymerases I and III subunit RPAC2-like [K03020]
132721029: DNA-directed RNA polymerases I and III subunit RPAC1-like [K03027]
132757587: DNA-directed RNA polymerases I and III subunit RPAC1-like [K03027]
132750702: DNA-directed RNA polymerase III subunit RPC3-like [K03023]
132731168: DNA-directed RNA polymerase III subunit RPC4-like [K03026]
132756068: DNA-directed RNA polymerase III subunit RPC5-like [K14721]
132746932: DNA-directed RNA polymerase III subunit RPC6-like [K03025]
132756440: LOW QUALITY PROTEIN: DNA-directed RNA polymerase III subunit RPC7-like [K03024]
132721858: DNA-directed RNA polymerase III subunit RPC8-like [K03022]
132731160: DNA-directed RNA polymerase III subunit RPC8-like [K03022]
132717718: DNA-directed RNA polymerase III subunit RPC9-like [K25304]
132758428: DNA-directed RNA polymerase I subunit RPA2-like [K03002; EC 2.7.7.6]
132719363: LOW QUALITY PROTEIN: DNA-directed RNA polymerase I subunit RPA1-like [K02999; EC 2.7.7.6]
132728679: DNA-directed RNA polymerase I subunit RPA1-like [K02999; EC 2.7.7.6]
132749179: DNA-directed RNA polymerase I subunit RPA12-like isoform X1 [K03000]
132728500: DNA-directed RNA polymerase I subunit RPA49-like [K03005]
132729925: DNA-directed RNA polymerase I subunit RPA49-like [K03005]
132758718: LOW QUALITY PROTEIN: DNA-directed RNA polymerases I, II, and III subunit RPABC1-like [K03013]
132753886: DNA-directed RNA polymerases I, II, and III subunit RPABC2-like [K03014]
132759788: DNA-directed RNA polymerases I, II, and III subunit RPABC3-like isoform X1 [K03016]
